Leucine Biosynthesis (SMP0395210)

Organism: Paenibacillus lactis 154
Category: Metabolite Pathway / Metabolic
Propagated by homology from SMP0000831

Description
Leucine biosynthesis involves a five-step conversion process starting with the valine precursor 2-keto-isovalerate interacting with acetyl-CoA and water through a 2-isopropylmalate synthase resulting in Coenzyme A, hydrogen Ion and 2-isopropylmalic acid. The latter compound reacts with isopropylmalate isomerase which dehydrates the compound resulting in a Isopropylmaleate. This compound reacts with water through a isopropylmalate isomerase resulting in 3-isopropylmalate. This compound interacts with a NAD-driven D-malate / 3-isopropylmalate dehydrogenase results in 2-isopropyl-3-oxosuccinate. This compound interacts spontaneously with hydrogen resulting in the release of carbon dioxide and ketoleucine. Ketoleucine interacts in a reversible reaction with L-glutamic acid through a branched-chain amino-acid aminotransferase resulting in Oxoglutaric acid and L-leucine. L-leucine can then be exported outside the cytoplasm through a transporter: L-amino acid efflux transporter. In the final step, ketoleucine can be catalyzed to form L-leucine by branched-chain amino-acid aminotransferase (IlvE) and tyrosine aminotransferase (TryB). L-Glutamic acid can also be transformed into oxoglutaric acid by these two enzymes. Tyrosine aminotransferase can be suppressed by lecuine, and inhibited by 2-keto-isovarlerate and its end product, tyrosine. 2-ketoisocaproate can not be introduced if 2-keto-isovarlerate inhibit TyrB and IlvE is absent.

Reactions among these elements
1. 3-Isopropylmalate + NAD => NADH + Hydrogen Ion + 2-Isopropyl-3-oxosuccinate; catalysed by 3-isopropylmalate dehydrogenase
2. 2-Isopropyl-3-oxosuccinate + Hydrogen Ion => Carbon dioxide + Ketoleucine
3. 3-Methyl-2-oxovaleric acid + Water + Acetyl-CoA => Coenzyme A + Hydrogen Ion + 2-Isopropylmalic acid; catalysed by 2-isopropylmalate synthase

Proteins
MFS transporter; 2-isopropylmalate synthase; aconitate hydratase; 3-isopropylmalate dehydratase small subunit; 3-isopropylmalate dehydrogenase; Aminotransferase; Branched-chain-amino-acid aminotransferase

Genes in the diagram
PaelaDRAFT_1710, leuA, PaelaDRAFT_5901, leuD, leuB, PaelaDRAFT_0456

Compounds and other labels in the diagram
2-Isopropyl-3-oxosuccinate; 2-Isopropylmalic acid; 3-Isopropylmalate; 3-isopropylmalate dehydratase small subunit ; 3-isopropylmalate dehydrogenase ; 3-Methyl-2-oxovaleric acid; Acetyl-CoA; Carbon dioxide; Coenzyme A; Hydrogen Ion; Isopropylmaleate; Ketoleucine; L-Glutamic acid; L-Leucine; NAD; NADH; Oxoglutaric acid; Water